Pathway: Cytoskeleton in muscle cells - Leishmania sp. Namibia
KEGG pathway lein04820
Organism: Leishmania sp. Namibia (Eukaryotes > Protists > Euglenozoa > Kinetoplasts)
Projected from a reference pathway through KEGG orthologs, so not all of it need apply to this organism.
Class: Cellular Processes > Cell motility

Genes:
* JIQ42_01285 (94185029): AMP deaminase [K01490; EC 3.5.4.6]
* JIQ42_02427 (94186147): AMP deaminase [K01490; EC 3.5.4.6]
* JIQ42_02552 (94186271): enolase 1/2/3 [K01689; EC 4.2.1.11]
* JIQ42_04358 (94188017): enolase 1/2/3 [K01689; EC 4.2.1.11]
* JIQ42_04359 (94188018): enolase 1/2/3 [K01689; EC 4.2.1.11]
* JIQ42_04360 (94188019): enolase 1/2/3 [K01689; EC 4.2.1.11]
* JIQ42_04361 (94188020): enolase 1/2/3 [K01689; EC 4.2.1.11]
